L-tyrosine biosynthesis in Aspergillus versicolor CBS 583.65

Class: Amino-acid biosynthesis. Proteins placed by automatic annotation (unreviewed entries).

Sub-pathway: (4-hydroxyphenyl)pyruvate from prephenate (NADP(+) route)
Step 1 of 1: prephenate dehydrogenase (NADP(+)) (EC 1.3.1.13). Genes: ASPVEDRAFT_129531 (A0A1L9PI65)
  prephenate + NADP(+) = 3-(4-hydroxyphenyl)pyruvate + CO2 + NADPH [RHEA:21640]
